Organism: Rattus norvegicus (translated from human by orthology)

Regulation collected from pathway and interaction resources:
Binding partners, no direction known: Xrcc6 [HPRD, Lit-BM-17; PMID 10219089]

Target: Atp23
Identifier: M0R4I7